# Protein modification > acetylation > NatC N-terminal acetylase complex > catalytic component NAA30

Organism: Micromonas commoda
Source: MapMan bin assignment (PLAZA 5.0)

Genes assigned to this bin (1):
- MCO12G247

Identifier: 18.2.3.1
Parent bin: Protein modification > acetylation > NatC N-terminal acetylase complex
